Organism: Micromonospora siamensis. Proteins placed by automatic annotation (unreviewed entries).

Other members. Genes: efp (GA0074704_2849, A0A1C5I439)

Pathway: polypeptide chain elongation (protein biosynthesis) in Micromonospora siamensis.
